One subsystem of AGORA2 Providencia sneebia DSM 19967, a genome-scale metabolic model of Providencia sneebia DSM 19967, version 2.01: 12 reactions and 3 genes.
Reactions are grouped by the subsystem they have in other AGORA2 strains.

1. Cobinamide adenyltransferase, EC 2.5.1.17
   ATP + Cobinamide + H+ <=> Adenosyl cobinamide + triphosphate(5-)  (cytoplasm)
   Genes: OO7_RS09605

2. Adenosyl cobinamide kinase, EC 2.7.1.156
   Adenosyl cobinamide + ATP => Adenosyl cobinamide phosphate + ADP + H+  (cytoplasm)

3. Adenosyl cobinamide phosphate guanyltransferase, EC 2.7.1.156
   Adenosyl cobinamide phosphate + GTP + H+ => Adenosine-GDP-cobinamide + Diphosphate  (cytoplasm)

4. Adenosylcobalamin 5-phosphate synthase, EC 3.1.3.73
   Adenosine-GDP-cobinamide + N1-(alpha-D-ribosyl)-5,6-dimethylbenzimidazole => Adenosylcobalamin + GMP + H+  (cytoplasm)

5. Oxygen Independent coproporphyrinogen-III oxidase, EC 1.3.99.22
   2 S-Adenosyl-L-methionine + Coproporphyrinogen III => 2 CO2 + 2 5-Deoxyadenosine + 2 L-methionine + Protoporphyrinogen IX  (cytoplasm)
   Genes: OO7_RS02650

6. protoporphyrinogen oxidase (anaerobic), EC 1.3.3.4
   3 Fumarate + Protoporphyrinogen IX => Protoporphyrin + 3 Succinate  (cytoplasm)

7. cob(I)yrinic acid a,c-diamide adenosyltransferase, EC 2.5.1.17
   ATP + Cob(I)yrinate a,c diamide + H+ => Adenosyl cobyrinate diamide + triphosphate(5-)  (cytoplasm)
   Genes: OO7_RS09605

8. alpha-ribazole 5-phosphate phosphatase, EC 3.1.3.-
   N1-(5-Phospho-alpha-D-ribosyl)-5,6-dimethylbenzimidazole + H2O => phosphate + N1-(alpha-D-ribosyl)-5,6-dimethylbenzimidazole  (cytoplasm)

9. S adenosyl L methionine uroporphyrinogen III C methyltransferase
   S-Adenosyl-L-methionine + Uroporphyrinogen III <=> S-Adenosyl-L-homocysteine + H+ + Precorrin 1  (cytoplasm)
   Genes: OO7_RS13975

10. S adenosyl L methionine precorrin 1 C methyltransferase
   S-Adenosyl-L-methionine + Precorrin 1 <=> S-Adenosyl-L-homocysteine + dihydrosirohydrochlorin  (cytoplasm)
   Genes: OO7_RS13975

11. sirohydrochlorin dehydrogenase (NAD), EC 1.3.1.76, 2.1.1.107
   dihydrosirohydrochlorin + NAD+ => H+ + NADH + sirohydrochlorin  (cytoplasm)

12. sirohydrochlorin ferrochelatase, EC 2.1.1.107, 1.3.1.76, 4.99.1.4
   Fe2+ + sirohydrochlorin => 3 H+ + Siroheme  (cytoplasm)
   Genes: OO7_RS13975

Genes: OO7_RS09605, OO7_RS02650, OO7_RS13975

Subsystem: Vitamin B12 metabolism